Propanoate metabolism - Cellulomonas palmilytica
KEGG pathway cpal00640
Organism: Cellulomonas palmilytica (Prokaryotes > Bacteria > Actinomycetota > Cellulomonas)
Genes are placed on KEGG's reference pathway by orthology. The organism may not use every step.
Class: Metabolism > Carbohydrate metabolism

## Reactions
Propanoyl-CoA <=> Propenoyl-CoA. Propanoyl-CoA + Oxygen <=> Propenoyl-CoA + Hydrogen peroxide (R12356, EC 1.3.3.6). Catalysed by acyl-CoA oxidase: F1D97_00395.
Propanoyl-CoA => (S)-Methylmalonyl-CoA. ATP + Propanoyl-CoA + HCO3- <=> ADP + Orthophosphate + (S)-Methylmalonyl-CoA (R01859, EC 6.4.1.3). Catalysed by acetyl-CoA/propionyl-CoA/long-chain acyl-CoA carboxylase, biotin carboxylase, biotin carboxyl carrier protein: F1D97_07465; propionyl-CoA/long-chain acyl-CoA carboxylase carboxyl transferase subunit: F1D97_07495.
(Z)-But-2-ene-1,2,3-tricarboxylate <=> (2S,3R)-3-Hydroxybutane-1,2,3-tricarboxylate. (2S,3R)-3-Hydroxybutane-1,2,3-tricarboxylate <=> (Z)-But-2-ene-1,2,3-tricarboxylate + H2O (R04425, EC 4.2.1.99). Catalysed by aconitate hydratase A / 2-methylisocitrate dehydratase: acnA (F1D97_12595).
(2S,3R)-3-Hydroxybutane-1,2,3-tricarboxylate <=> Succinate. (2S,3R)-3-Hydroxybutane-1,2,3-tricarboxylate <=> Pyruvate + Succinate (R00409, EC 4.1.3.30). Catalysed by isocitrate/methylisocitrate lyase: aceA (F1D97_06810).
Propanoyl-CoA <=> Propionyladenylate. Propionyladenylate + CoA <=> AMP + Propanoyl-CoA (R00926, EC 6.2.1.1). Catalysed by acetyl-CoA synthetase: acs (F1D97_17085).
Propionyladenylate <=> Propanoate. ATP + Propanoate <=> Diphosphate + Propionyladenylate (R01354, EC 6.2.1.1). Catalysed by acetyl-CoA synthetase: acs.
Propanoyl phosphate <=> Propanoyl-CoA. Propanoyl-CoA + Orthophosphate <=> Propanoyl phosphate + CoA (R00921, EC 2.3.1.8). Catalysed by phosphate acetyltransferase: pta (F1D97_15740).
2-Oxobutanoate <=> Propanoyl-CoA. 2-Oxobutanoate + CoA <=> Propanoyl-CoA + Formate (R06987, EC 2.3.1.54). Catalysed by formate C-acetyltransferase: pflB (F1D97_12535).
Thiamin diphosphate + 2-Oxobutanoate => 2-(alpha-Hydroxypropyl)thiamine diphosphate. 2-Oxobutanoate + Thiamin diphosphate <=> 2-(alpha-Hydroxypropyl)thiamine diphosphate + CO2 (R10996, EC 1.2.4.4). Catalysed by 2-oxoisovalerate dehydrogenase E1 component subunit alpha: pdhA (F1D97_02845); 2-oxoisovalerate dehydrogenase E1 component subunit beta: F1D97_02840.
2-(alpha-Hydroxypropyl)thiamine diphosphate + Enzyme N6-(lipoyl)lysine <=> Enzyme N6-(S-propyldihydrolipoyl)lysine + Thiamin diphosphate (R10997, EC 1.2.4.4). Catalysed by 2-oxoisovalerate dehydrogenase E1 component subunit alpha: pdhA; 2-oxoisovalerate dehydrogenase E1 component subunit beta: F1D97_02840.
Enzyme N6-(S-propyldihydrolipoyl)lysine => Enzyme N6-(dihydrolipoyl)lysine + Propanoyl-CoA. Propanoyl-CoA + Enzyme N6-(dihydrolipoyl)lysine <=> CoA + Enzyme N6-(S-propyldihydrolipoyl)lysine (R10998, EC 2.3.1.168). Catalysed by 2-oxoisovalerate dehydrogenase E2 component (dihydrolipoyl transacylase): F1D97_02835.
Enzyme N6-(dihydrolipoyl)lysine => Enzyme N6-(lipoyl)lysine. Enzyme N6-(dihydrolipoyl)lysine + NAD+ <=> Enzyme N6-(lipoyl)lysine + NADH + H+ (R07618, EC 1.8.1.4). Catalysed by dihydrolipoyl dehydrogenase: lpdA (F1D97_12950).
Propanoate <=> Propanoyl phosphate. ATP + Propanoate <=> ADP + Propanoyl phosphate (R01353, EC 2.7.2.1). Catalysed by acetate kinase: F1D97_15745.
Acetyl-CoA => Malonyl-CoA. ATP + Acetyl-CoA + HCO3- <=> ADP + Orthophosphate + Malonyl-CoA (R00742, EC 6.4.1.2). Catalysed by acetyl-CoA/propionyl-CoA/long-chain acyl-CoA carboxylase, biotin carboxylase, biotin carboxyl carrier protein: F1D97_07465.
Succinate <=> Succinyl-CoA. ATP + Succinate + CoA <=> ADP + Orthophosphate + Succinyl-CoA (R00405, EC 6.2.1.5). Catalysed by succinyl-CoA synthetase alpha subunit: sucD (F1D97_15615); succinyl-CoA synthetase beta subunit: sucC (F1D97_15620).
2-Hydroxybutanoic acid <=> 2-Oxobutanoate. 2-Hydroxybutanoic acid + NAD+ <=> 2-Oxobutanoate + NADH + H+ (R01000, EC 1.1.1.27). Catalysed by L-lactate dehydrogenase: F1D97_05835, F1D97_10005.
